Tyrp1
Organism: Rattus norvegicus (translated from human by orthology)
Identifier: D3ZH71

Regulation collected from pathway and interaction resources:
- A0A8I6G7U9 acts on Tyrp1 [DOMINO, HPRD, Lit-BM-17, PDZBase, SPIKE; PMID 11441007]
- Tp53 (Cellular tumor antigen p53) activates Tyrp1 [SPIKE, Wang; PMID 18431400]
- Signalling regulators without a cited paper, each activates Tyrp1: Mitf [Wang]
- Mitf induces transcription of Tyrp1 [ExTRI, KEGG, PAZAR, SIGNOR, TFactS, TRRUST, DoRothEA confidence A; PMID 10080955, 11237412, 11310793, 12136092, 12204775, 17457519, 19067971, 1999537, 19995375, 22371403, 8749302, 8995290]
- A6IXY6 represses transcription of Tyrp1 [Pavlidis2021; PMID 11382753]
- Tbx2 represses transcription of Tyrp1 [ExTRI, GOA; PMID 9710594]
- Tfeb induces transcription of Tyrp1 [TRRUST, DoRothEA confidence D; PMID 10707962]
- Tp53 (Cellular tumor antigen p53) induces transcription of Tyrp1 [DoRothEA-reviews, RegNetwork, TFactS, TRED, DoRothEA confidence A; PMID 10640990]